Organism: Paeniglutamicibacter Y32M11, genome GCF_019285735.1 (Actinomycetota); 1 of 17 orthologous groups of one pathway present.

- Ycf37, Photosystem I assembly protein Ycf37, contains TPR repeats (COG5714): KUF55_RS10385 (WP_218816580.1, 1077 aa)
Not found in this genome: PsaA (COG5701), PsaB (COG5702), PsaC (COG5703), PsaD (COG5704), PsaE (COG5705), PsaF (COG5706), PsaI (COG5707), PsaJ (COG5708), PsaK (COG5709), PsaL (COG5710), PsaM (COG5711), Ycf4 (COG5712), Ycf3 (COG5713), Ycf33 (COG5715), LHCA5 (COG5743), PsaX (COG5745)

Pathway or system: Photosystem I.
